Organism: Glaciibacter psychrotolerans. Proteins placed by automatic annotation (unreviewed entries).

Sub-pathway: isopentenyl diphosphate from 1-deoxy-D-xylulose 5-phosphate
Step 1 of 6: 1-deoxy-D-xylulose-5-phosphate reductoisomerase (EC 1.1.1.267). Genes: dxr (HNR05_001832, A0A7Z0EEK0)
  2-C-methyl-D-erythritol 4-phosphate + NADP(+) = 1-deoxy-D-xylulose 5-phosphate + NADPH + H(+) [RHEA:13717]
Step 3 of 6: 4-(cytidine 5'-diphospho)-2-C-methyl-D-erythritol kinase (EC 2.7.1.148). Genes: ispE (HNR05_001679, A0A7Z0EE80)
  4-CDP-2-C-methyl-D-erythritol + ATP = 4-CDP-2-C-methyl-D-erythritol 2-phosphate + ADP + H(+) [RHEA:18437]
Step 4 of 6: 2-C-methyl-D-erythritol 2,4-cyclodiphosphate synthase (EC 4.6.1.12). Genes: HNR05_000001 (A0A7Z0EAU5)
  4-CDP-2-C-methyl-D-erythritol 2-phosphate = 2-C-methyl-D-erythritol 2,4-cyclic diphosphate + CMP [RHEA:23864]
Step 5 of 6: (E)-4-hydroxy-3-methylbut-2-enyl-diphosphate synthase (flavodoxin) (EC 1.17.7.3). Genes: ispG (HNR05_001822, A0A7Z0J6A7)
  (2E)-4-hydroxy-3-methylbut-2-enyl diphosphate + oxidized [flavodoxin] + H2O + 2 H(+) = 2-C-methyl-D-erythritol 2,4-cyclic diphosphate + reduced [flavodoxin] [RHEA:43604]
Step 6 of 6: 4-hydroxy-3-methylbut-2-enyl diphosphate reductase (EC 1.17.7.4). Genes: ispH (HNR05_001618, A0A7Z0EDU4)
  isopentenyl diphosphate + 2 oxidized [2Fe-2S]-[ferredoxin] + H2O = (2E)-4-hydroxy-3-methylbut-2-enyl diphosphate + 2 reduced [2Fe-2S]-[ferredoxin] + 2 H(+) [RHEA:24488]
  dimethylallyl diphosphate + 2 oxidized [2Fe-2S]-[ferredoxin] + H2O = (2E)-4-hydroxy-3-methylbut-2-enyl diphosphate + 2 reduced [2Fe-2S]-[ferredoxin] + 2 H(+) [RHEA:24825]

Pathway: isopentenyl diphosphate biosynthesis via DXP pathway (isoprenoid biosynthesis) in Glaciibacter psychrotolerans.
